# Glycerophospholipid metabolism - Varroa destructor (honeybee mite)
KEGG pathway vde00564
Organism: Varroa destructor (honeybee mite) (Eukaryotes > Animals > other Arthropods > Chelicerates)
Derived from the reference map by orthology, which does not show that the pathway is active here.
Class: Metabolism > Lipid metabolism

Phosphatidylcholine (PC) biosynthesis, choline => PC (module M00090, complete in this genome):
1. Choline => Choline phosphate. ATP + Choline <=> ADP + Choline phosphate (R01021, EC 2.7.1.32). Catalysed by choline/ethanolamine kinase: 111248628.
2. Choline phosphate => CDP-choline. CTP + Choline phosphate <=> Diphosphate + CDP-choline (R01890, EC 2.7.7.15). Catalysed by choline-phosphate cytidylyltransferase: 111244411.
3. CDP-choline => Phosphatidylcholine. CDP-choline + 1,2-Diacyl-sn-glycerol <=> CMP + Phosphatidylcholine (R01321, EC 2.7.8.2). Catalysed by choline/ethanolamine phosphotransferase: 111248031.

Phosphatidylethanolamine (PE) biosynthesis, ethanolamine => PE (module M00092, complete in this genome):
1. Ethanolamine => Ethanolamine phosphate. ATP + Ethanolamine <=> ADP + Ethanolamine phosphate (R01468, EC 2.7.1.82). Catalysed by ethanolamine kinase: eas (111253967); choline/ethanolamine kinase: 111248628.
2. Ethanolamine phosphate => CDP-ethanolamine. CTP + Ethanolamine phosphate <=> Diphosphate + CDP-ethanolamine (R02038, EC 2.7.7.14). Catalysed by ethanolamine-phosphate cytidylyltransferase: Pect (111254401), 111254403.
3. CDP-ethanolamine => Phosphatidylethanolamine. CDP-ethanolamine + 1,2-Diacyl-sn-glycerol <=> CMP + Phosphatidylethanolamine (R02057, EC 2.7.8.1). Catalysed by ethanolaminephosphotransferase: bbc (111254396), 111248623; choline/ethanolamine phosphotransferase: 111248031.

Phosphatidylethanolamine (PE) biosynthesis, PA => PS => PE (module M00093, partly present):
1. Phosphatidate => CDP-diacylglycerol. CTP + Phosphatidate <=> Diphosphate + CDP-diacylglycerol (R01799, EC 2.7.7.41). Catalysed by phosphatidate cytidylyltransferase: Cds (111247659).
2. CDP-diacylglycerol => Phosphatidylserine. Reaction R01800. No gene is listed for this step.
3. Phosphatidylserine => Phosphatidylethanolamine. Phosphatidylserine <=> Phosphatidylethanolamine + CO2 (R02055, EC 4.1.1.65). Catalysed by phosphatidylserine decarboxylase: Pisd (111253439).

Further reactions:
* Choline => Acetylcholine. Acetyl-CoA + Choline <=> CoA + Acetylcholine (R01023, EC 2.3.1.6). Catalysed by choline O-acetyltransferase: 111245845.
* Acetylcholine => Choline. Acetylcholine + H2O <=> Choline + Acetate (R01026, EC 3.1.1.7). Catalysed by acetylcholinesterase: 111243316, 111251379, 111251676, 111243720, 111244098, 111252992, 111245649.
* Phosphatidylcholine => Phosphatidate. Phosphatidylcholine + H2O <=> Phosphatidate + Choline (R01310, EC 3.1.4.4). Catalysed by phospholipase D1/2: Pld (111255302); phospholipase D3/4: 111248569.
* Phosphatidate => 1,2-Diacyl-sn-glycerol. Phosphatidate + H2O <=> 1,2-Diacyl-sn-glycerol + Orthophosphate (R02239, EC 3.1.3.4). Catalysed by phospholipid phosphatase: 111245093, 111250473; phosphatidate phosphatase LPIN: Lpin (111248176); diacylglycerol diphosphate phosphatase / phosphatidate phosphatase: 111251874.
* 1,2-Diacyl-sn-glycerol => Phosphatidate. ATP + 1,2-Diacyl-sn-glycerol <=> ADP + Phosphatidate (R02240, EC 2.7.1.107). Catalysed by diacylglycerol kinase (ATP): 111253231, 111247728.
* Phosphatidylcholine => 1-Acyl-sn-glycero-3-phosphocholine. Phosphatidylcholine + H2O <=> 1-Acyl-sn-glycero-3-phosphocholine + Fatty acid (R01315, EC 3.1.1.4). Catalysed by secretory phospholipase A2: 111244031, 111246430, 111247263, 111247654, 111249142; calcium-independent phospholipase A2: 111253592, 111246182; HRAS-like suppressor 3: 111247076.
* 1-Acyl-sn-glycero-3-phosphocholine => Phosphatidylcholine. Acyl-CoA + 1-Acyl-sn-glycero-3-phosphocholine <=> CoA + Phosphatidylcholine (R01318, EC 2.3.1.23). Catalysed by lysophosphatidylcholine acyltransferase / lyso-PAF acetyltransferase: 111243487; lysophospholipid acyltransferase 5: nes (111253510).
* Phosphatidylcholine => 2-Acyl-sn-glycero-3-phosphocholine. Phosphatidylcholine + H2O <=> 2-Acyl-sn-glycero-3-phosphocholine + Fatty acid (R01316, EC 3.1.1.32). Catalysed by HRAS-like suppressor 3: 111247076.
* 1-Acyl-sn-glycero-3-phosphocholine => sn-Glycero-3-phosphocholine. 1-Acyl-sn-glycero-3-phosphocholine + H2O <=> sn-Glycero-3-phosphocholine + Fatty acid (R02746, EC 3.1.1.5). Catalysed by lysophospholipid hydrolase: sws (111245938).
* sn-Glycero-3-phosphocholine => sn-Glycerol 3-phosphate + Choline. sn-Glycero-3-phosphocholine + H2O <=> Choline + sn-Glycerol 3-phosphate (R01030, EC 3.1.4.2). Catalysed by glycerophosphocholine phosphodiesterase GPCPD1: 111250093.
* sn-Glycerol 3-phosphate <=> Glycerone phosphate. sn-Glycerol 3-phosphate + NAD+ <=> Glycerone phosphate + NADH + H+ (R00842, EC 1.1.1.8). Catalysed by glycerol-3-phosphate dehydrogenase (NAD+): Gpdh1 (111244103).
* 1-Acyl-sn-glycerol 3-phosphate => Phosphatidate. Phosphatidate + CoA <=> 1-Acyl-sn-glycerol 3-phosphate + Acyl-CoA (R02241, EC 2.3.1.51). Catalysed by lysophospholipid acyltransferase 1/2: 111245718, 111253811, 111247075; lysophosphatidic acid acyltransferase / lysophosphatidylinositol acyltransferase: 111246202; lysophosphatidiate acyltransferase: 111249517, 111249599, 111249871.
* sn-Glycerol 3-phosphate <=> Glycerone phosphate. sn-Glycerol 3-phosphate + FAD <=> Glycerone phosphate + FADH2 (R00848, EC 1.1.5.3). Catalysed by glycerol-3-phosphate dehydrogenase: Gpo1 (111253022).
* sn-Glycerol 3-phosphate => 1-Acyl-sn-glycerol 3-phosphate. sn-Glycerol 3-phosphate + Acyl-CoA <=> 1-Acyl-sn-glycerol 3-phosphate + CoA (R00851, EC 2.3.1.15). Catalysed by glycerol-3-phosphate O-acyltransferase 1/2: 111247930; glycerol-3-phosphate O-acyltransferase 3/4: Gpat4 (111251800).
* Phosphatidylcholine => Phosphatidylserine. Phosphatidylcholine + L-Serine <=> Phosphatidylserine + Choline (R07377). Catalysed by phosphatidylserine synthase 1: Pss (111246625), 111255318.
* Phosphatidylserine => 2-Acyl-sn-glycero-3-phosphoserine. Phosphatidylserine + H2O <=> 2-Acyl-sn-glycero-3-phosphoserine + Fatty acid (R04034, EC 3.1.1.32). Catalysed by HRAS-like suppressor 3: 111247076.
* 2-Acyl-sn-glycero-3-phosphocholine => sn-Glycero-3-phosphocholine. 2-Acyl-sn-glycero-3-phosphocholine + H2O <=> sn-Glycero-3-phosphocholine + Fatty acid (R02747, EC 3.1.1.5). Catalysed by lysophospholipase II: Apt1 (111244115); lysophospholipid hydrolase: sws.
* Phosphatidylethanolamine => Phosphatidate. Phosphatidylethanolamine + H2O <=> Ethanolamine + Phosphatidate (R02051, EC 3.1.4.4). Catalysed by phospholipase D1/2: Pld; phospholipase D3/4: 111248569.
* Ethanolamine phosphate => Acetaldehyde. Ethanolamine phosphate + H2O <=> Acetaldehyde + Ammonia + Orthophosphate (R00748, EC 4.2.3.2). Catalysed by ethanolamine-phosphate phospho-lyase: 111244905.
* Phosphatidylethanolamine => 1-Acyl-sn-glycero-3-phosphoethanolamine. Phosphatidylethanolamine + H2O <=> 1-Acyl-sn-glycero-3-phosphoethanolamine + Fatty acid (R02053, EC 3.1.1.4). Catalysed by secretory phospholipase A2: 111244031, 111246430, 111247263, 111247654, 111249142; calcium-independent phospholipase A2: 111253592, 111246182; HRAS-like suppressor 3: 111247076.
* 1-Acyl-sn-glycero-3-phosphoethanolamine => sn-Glycero-3-phosphoethanolamine. 1-Acyl-sn-glycero-3-phosphoethanolamine + H2O <=> Fatty acid + sn-Glycero-3-phosphoethanolamine (R03416, EC 3.1.1.5). Catalysed by lysophospholipid hydrolase: sws.
* sn-Glycero-3-phosphoethanolamine => Ethanolamine + sn-Glycerol 3-phosphate. sn-Glycero-3-phosphoethanolamine + H2O <=> Ethanolamine + sn-Glycerol 3-phosphate (R01470, EC 3.1.4.2). Catalysed by glycerophosphocholine phosphodiesterase GPCPD1: 111250093.
* 1-Acyl-sn-glycero-3-phosphoethanolamine => Phosphatidylethanolamine. Phosphatidylethanolamine + CoA <=> 1-Acyl-sn-glycero-3-phosphoethanolamine + Acyl-CoA (R04480, EC 2.3.1.23). Catalysed by lysophospholipid acyltransferase 5: nes; lysophospholipid acyltransferase 1/2: 111245718, 111253811, 111247075.
* Phosphatidylethanolamine => 2-Acyl-sn-glycero-3-phosphoethanolamine. Phosphatidylethanolamine + H2O <=> 2-Acyl-sn-glycero-3-phosphoethanolamine + Fatty acid (R02054, EC 3.1.1.32). Catalysed by HRAS-like suppressor 3: 111247076.
* 2-Acyl-sn-glycero-3-phosphoethanolamine => sn-Glycero-3-phosphoethanolamine. 2-Acyl-sn-glycero-3-phosphoethanolamine + H2O <=> Fatty acid + sn-Glycero-3-phosphoethanolamine (R03417, EC 3.1.1.5). Catalysed by lysophospholipase II: Apt1; lysophospholipid hydrolase: sws.
* CDP-diacylglycerol => Phosphatidylglycerophosphate. CDP-diacylglycerol + sn-Glycerol 3-phosphate <=> CMP + Phosphatidylglycerophosphate (R01801, EC 2.7.8.5). Catalysed by CDP-diacylglycerol---glycerol-3-phosphate 3-phosphatidyltransferase: PGS1 (111250283).
* CDP-diacylglycerol + Phosphatidylglycerol => Cardiolipin. Phosphatidylglycerol + CDP-diacylglycerol <=> Cardiolipin + CMP (R02030, EC 2.7.8.41). Catalysed by cardiolipin synthase (CMP-forming): CLS (111248699).
* Monolysocardiolipin => Cardiolipin. Acyl-CoA + Monolysocardiolipin <=> CoA + Cardiolipin (R09037, EC 2.3.1.-). Catalysed by monolysocardiolipin acyltransferase: Taz (111247043).
* CDP-diacylglycerol => 1-Phosphatidyl-D-myo-inositol. CDP-diacylglycerol + myo-Inositol <=> CMP + 1-Phosphatidyl-D-myo-inositol (R01802, EC 2.7.8.11). Catalysed by CDP-diacylglycerol--inositol 3-phosphatidyltransferase: Pis (111246653).
* 1-Acylglycerophosphoinositol => 1-Phosphatidyl-D-myo-inositol. Acyl-CoA + 1-Acylglycerophosphoinositol <=> CoA + 1-Phosphatidyl-D-myo-inositol (R09034, EC 2.3.1.-). Catalysed by lysophospholipid acyltransferase 7: frj (111248914); lysophosphatidic acid acyltransferase / lysophosphatidylinositol acyltransferase: 111246202.
* 1-Acyl-sn-glycero-3-phosphoserine => Phosphatidylserine. Acyl-CoA + 1-Acyl-sn-glycero-3-phosphoserine <=> CoA + Phosphatidylserine (R09035, EC 2.3.1.-). Catalysed by lysophospholipid acyltransferase 5: nes; lysophospholipid acyltransferase 1/2: 111245718, 111253811, 111247075.
* 1-Acyl-sn-glycero-3-phosphoglycerol => Phosphatidylglycerol. Acyl-CoA + 1-Acyl-sn-glycero-3-phosphoglycerol <=> CoA + Phosphatidylglycerol (R09036, EC 2.3.1.-). Catalysed by lysophosphatidylcholine acyltransferase / lyso-PAF acetyltransferase: 111243487; lysophosphatidylglycerol acyltransferase 1: 111243573.

Modules complete in this genome:
* Phosphatidylcholine (PC) biosynthesis, choline => PC (M00090)
* Phosphatidylethanolamine (PE) biosynthesis, ethanolamine => PE (M00092)
